Peroxisomal fatty acid beta-oxidation in Naumovozyma castellii

Class: Lipid metabolism. Proteins placed by automatic annotation (unreviewed entries).

Member: acyl-CoA oxidase (EC 1.3.3.6). Genes: NCAS0E00630 (NCAS_0E00630, G0VF68)
  a 2,3-saturated acyl-CoA + O2 = a (2E)-enoyl-CoA + H2O2 [RHEA:38959]
